Pathway: Dorso-ventral axis formation - Ornithorhynchus anatinus (platypus)
KEGG pathway oaa04320
Organism: Ornithorhynchus anatinus (platypus) (Eukaryotes > Animals > Mammals > Monotremata)
The steps and any description are KEGG's general ones. This genome's genes are matched to them by orthology.
Class: Organismal Systems > Development and regeneration

[Interactions and regulation (reference wiring, genes placed by orthology)]
EGFR activates GRB2.
SOS1/SOS2 binds GRB2.
KRAS binds GRB2.
KRAS activates BRAF.
BRAF phosphorylates MAP2K1.
MAP2K1 phosphorylates MAPK1/MAPK3.
MAPK1/MAPK3 phosphorylates ETS1.
MAPK1/MAPK3 inhibits ETV6/ETV7.

[Genes]
SPIRE1 (100077266): spire [K02098]
SPIRE2 (100080091): spire [K02098]
PIWIL1 (100077951): piwi-like protein 1 [K02156]
PIWIL2 (100087429): piwi-like protein 2 [K02156]
FMN2 (100083872): formin 2 [K02184]
NOTCH2 (100081510): notch 2 [K02599, K20994]
NOTCH1 (100092718): neurogenic locus notch homolog protein 1 isoform X2 [K02599]
CPEB2 (100074150): cytoplasmic polyadenylation element-binding protein 2 isoform X2 [K02602]
CPEB3 (100075274): cytoplasmic polyadenylation element-binding protein 3 [K02602]
CPEB1 (100078527): cytoplasmic polyadenylation element binding protein 1 [K02602]
CPEB4 (100092641): LOW QUALITY PROTEIN: cytoplasmic polyadenylation element-binding protein 4 [K02602]
ETS1 (100073925): protein C-ets-1 isoform X1 [K02678]
SOS1 (100078989): son of sevenless homolog 1 (Drosophila) [K03099]
SOS2 (100084645): son of sevenless homolog 2 (Drosophila) [K03099]
ETV6 (100092457): ETS translocation variant 6/7 [K03211]
ETV7 (100093103): ETS translocation variant 6/7 [K03211]
EGFR (100075894): epidermal growth factor receptor [K04361; EC 2.7.10.1]
GRB2 (100075806): growth factor receptor-bound protein 2-B-like [K04364]
BRAF (100086380): serine/threonine-protein kinase B-raf-like [K04365; EC 2.7.11.1]
MAP2K1 (100080362): dual specificity mitogen-activated protein kinase kinase 1-like [K04368; EC 2.7.12.2]
MAPK1 (100085480): mitogen-activated protein kinase 1-like [K04371; EC 2.7.11.24]
MAPK3 (100086487): mitogen-activated protein kinase 3 [K04371; EC 2.7.11.24]
KRAS (100085430): GTPase KRas-like [K07827]
NOTCH4 (103167042): neurogenic locus notch homolog protein 4 [K20996]
